One subsystem of Lelliottia_amnigena_S34_bc34_testmultiplegenomes (TheMEMOLab/SalmonMicrobialGenomeAtlas_SMGA), a genome-scale metabolic model of Lelliottia amnigena: 8 reactions and 24 genes.
The model file names no subsystems; reactions are grouped by the subsystem or pathway that their identifiers have in BiGG, VMH, KEGG or MetaCyc, so a group may be only a fragment of its pathway.

reaction | equation | compartment | EC | gene rule | PMID
glutathione NADP plus oxidoreductase | Nicotinamide adenine dinucleotide phosphate + 2 Reduced glutathione <=> H+ + Nicotinamide adenine dinucleotide phosphate - reduced + Oxidized glutathione | cytosol | 1.6.4.2, 1.8.1.7 | Lelliottia_amnigena_S34_bc34__testmultiplegenomes.RAST.CDS.4490 | -
glutathione hydrogen peroxide oxidoreductase | Hydrogen peroxide + 2 Reduced glutathione => 2 H2O + Oxidized glutathione | cytosol | 1.11.1.9 | Lelliottia_amnigena_S34_bc34__testmultiplegenomes.RAST.CDS.2793 or Lelliottia_amnigena_S34_bc34__testmultiplegenomes.RAST.CDS.1045 | -
glutathione gamma glutamylaminopeptidase | H2O + Reduced glutathione <=> L-Glutamate + Cys Gly | cytosol | 2.3.2.2, 3.4.19.13 | Lelliottia_amnigena_S34_bc34__testmultiplegenomes.RAST.CDS.5810 or Lelliottia_amnigena_S34_bc34__testmultiplegenomes.RAST.CDS.4407 or Lelliottia_amnigena_S34_bc34__testmultiplegenomes.RAST.CDS.4406 or Lelliottia_amnigena_S34_bc34__testmultiplegenomes.RAST.CDS.4409 or Lelliottia_amnigena_S34_bc34__testmultiplegenomes.RAST.CDS.5811 or Lelliottia_amnigena_S34_bc34__testmultiplegenomes.RAST.CDS.4408 | -
L cysteinylglycine dipeptidase | H2O + Cys Gly <=> Glycine + L-Cysteine | cytosol | 3.4.11.1, 3.4.11.2, 3.4.11.23 | (Lelliottia_amnigena_S34_bc34__testmultiplegenomes.RAST.CDS.653 or Lelliottia_amnigena_S34_bc34__testmultiplegenomes.RAST.CDS.654 or Lelliottia_amnigena_S34_bc34__testmultiplegenomes.RAST.CDS.5758) or Lelliottia_amnigena_S34_bc34__testmultiplegenomes.RAST.CDS.454 or Lelliottia_amnigena_S34_bc34__testmultiplegenomes.RAST.CDS.587 or (Lelliottia_amnigena_S34_bc34__testmultiplegenomes.RAST.CDS.3144 or Lelliottia_amnigena_S34_bc34__testmultiplegenomes.RAST.CDS.4121 or Lelliottia_amnigena_S34_bc34__testmultiplegenomes.RAST.CDS.4122 or Lelliottia_amnigena_S34_bc34__testmultiplegenomes.RAST.CDS.3143) or Lelliottia_amnigena_S34_bc34__testmultiplegenomes.RAST.CDS.454 or (Lelliottia_amnigena_S34_bc34__testmultiplegenomes.RAST.CDS.3214 or Lelliottia_amnigena_S34_bc34__testmultiplegenomes.RAST.CDS.3215) | -
L glutamate L cysteine gamma ligase ADP forming | ATP + L-Glutamate + L-Cysteine => H+ + ADP + Phosphate + Gamma-L-Glutamyl-L-cysteine | cytosol | 6.3.2.2 | Lelliottia_amnigena_S34_bc34__testmultiplegenomes.RAST.CDS.3478 or Lelliottia_amnigena_S34_bc34__testmultiplegenomes.RAST.CDS.3479 | -
gamma L glutamyl L cysteine glycine ligase ADP forming | ATP + Glycine + Gamma-L-Glutamyl-L-cysteine => H+ + ADP + Phosphate + Reduced glutathione | cytosol | 6.3.2.3 | Lelliottia_amnigena_S34_bc34__testmultiplegenomes.RAST.CDS.3755 | -
gamma L glutamyl L cysteinyl glycine spermidine ligase ADP forming | ATP + Reduced glutathione + Spermidine => H+ + ADP + Phosphate + Glutathionylspermidine | cytosol | 6.3.1.8, 6.3.1.9 | Lelliottia_amnigena_S34_bc34__testmultiplegenomes.RAST.CDS.3839 | -
gamma L glutamyl L cysteinyl glycine spermidine amidase | H2O + Glutathionylspermidine <=> Reduced glutathione + Spermidine | cytosol | 3.5.1.-, 3.5.1.78 | Lelliottia_amnigena_S34_bc34__testmultiplegenomes.RAST.CDS.3839 | -

Subsystem: Glutathione metabolism